Organism: Rodentolepis nana. Proteins placed by automatic annotation (unreviewed entries).

Sub-pathway: L-homocysteine from S-adenosyl-L-homocysteine
Step 1 of 1: adenosylhomocysteinase (EC 3.13.2.1). Genes: HNAJ_LOCUS7776 (A0A0R3TKQ9)
  S-adenosyl-L-homocysteine + H2O = L-homocysteine + adenosine [RHEA:21708]

Pathway: L-homocysteine biosynthesis (amino-acid biosynthesis) in Rodentolepis nana.
